Protein modification > methylation
Eucalyptus grandis, MapMan bin assignment (PLAZA 5.0)

Identifier: 18.10
Parent bin: Protein modification
Child terms with annotated genes: Protein modification > methylation > glutamate O-carboxy-methyltransferase (1); Protein modification > methylation > type-I arginine N-methyltransferase (PRMT10) (1); Protein modification > methylation > type-II arginine N-methyltransferase (PRMT7) (1); Protein modification > methylation > protein-S-isoprenylcysteine O-carboxy-methyltransferase (3)

Protein modification > methylation > glutamate O-carboxy-methyltransferase (1):
LOC104450875

Protein modification > methylation > type-I arginine N-methyltransferase (PRMT10) (1):
- LOC104436649 (protein arginine N-methyltransferase PRMT10)

Protein modification > methylation > type-II arginine N-methyltransferase (PRMT7) (1):
- LOC104441909 (protein arginine N-methyltransferase 7)

Protein modification > methylation > protein-S-isoprenylcysteine O-carboxy-methyltransferase (3):
LOC104454077, Eucgr.D01405, LOC104454027
